Organism: Leptospira broomii serovar Hurstbridge str. 5399. Proteins placed by automatic annotation (unreviewed entries).

Sub-pathway: lipid IV(A) from (3R)-3-hydroxytetradecanoyl-[acyl-carrier-protein] and UDP-N-acetyl-alpha-D-glucosamine
Step 2 of 6: UDP-3-O-acyl-N-acetylglucosamine deacetylase (EC 3.5.1.108). Genes: lpxC_1 (LEP1GSC050_1147, T0FGJ9)
  a UDP-3-O-[(3R)-3-hydroxyacyl]-N-acetyl-alpha-D-glucosamine + H2O = a UDP-3-O-[(3R)-3-hydroxyacyl]-alpha-D-glucosamine + acetate [RHEA:67816]
Step 6 of 6: tetraacyldisaccharide 4'-kinase (EC 2.7.1.130). Genes: lpxK (LEP1GSC050_3763, T0GI00)
  a lipid A disaccharide + ATP = a lipid IVA + ADP + H(+) [RHEA:67840]

Pathway: lipid IV(A) biosynthesis (glycolipid biosynthesis) in Leptospira broomii serovar Hurstbridge str. 5399.
